Methylamine degradation in Renibacterium salmoninarum ATCC 33209

Class: One-carbon metabolism. Proteins placed by automatic annotation (unreviewed entries).

Other members. Genes: RSal33209_3121 (A9WUG8)
